D-ribose degradation in Sulfolobus acidocaldarius DSM 639

Class: Carbohydrate metabolism. Proteins placed by automatic annotation (unreviewed entries).

Sub-pathway: D-ribose 5-phosphate from beta-D-ribopyranose
Step 2 of 2: ribokinase (EC 2.7.1.15). Genes: rbsK (Saci_0272, Q4JBZ1)
  D-ribose + ATP = D-ribose 5-phosphate + ADP + H(+) [RHEA:13697]
